Organism: Flavobacterium commune. Proteins placed by automatic annotation (unreviewed entries).

Sub-pathway: (S)-3-hydroxy-3-methylglutaryl-CoA from (R)-mevalonate
Step 1 of 1: hydroxymethylglutaryl-CoA reductase (EC 1.1.1.88). Genes: BIW12_04335 (A0A1D9P835)
  (R)-mevalonate + 2 NAD(+) + CoA = (3S)-3-hydroxy-3-methylglutaryl-CoA + 2 NADH + 2 H(+) [RHEA:14833]

Pathway: (R)-mevalonate degradation (metabolic intermediate metabolism) in Flavobacterium commune.
